EMBL GEMs Lysinimicrobium rhizosphaerae NBRC 109397: Nucleotide Metabolism
Organism: Lysinimicrobium rhizosphaerae NBRC 109397
4 reactions and 4 genes.
The model file names no subsystems; reactions are grouped by the subsystem or pathway that their identifiers have in BiGG, VMH, KEGG or MetaCyc, so a group may be only a fragment of its pathway.

reaction | equation | compartment | EC | gene rule | PMID
ADK2: Adenylate kinase (Inorganic triphosphate) | AMP + Inorganic triphosphate <=> ADP + Diphosphate | cytosol | 2.7.4.3 | WP_062314495.1 | -
CMPDAi: CMP deaminase | CMP + H+ + H2O => Ammonium + UMP | cytosol | 3.5.4.12 | WP_062311832.1 | -
CTPS1: CTP synthase  NH3 | ATP + Ammonium + UTP => ADP + CTP + 2 H+ + Phosphate | cytosol | 6.3.4.2 | WP_062314752.1 | -
MCSNAH: 5-Methylcytosine aminohydrolase | H+ + H2O + 5-Methylcytosine <=> Ammonium + Thymine | cytosol | 3.5.4.1 | WP_062313976.1 | -